MapMan bin: Photosynthesis > photophosphorylation > photosystem II > assembly > thylakoid biogenesis factor (CPSFL1)
Species: Triticum dicoccoides
Database: MapMan bin assignment (PLAZA 5.0)
Identifier: 1.1.1.3.25
Parent bin: Photosynthesis > photophosphorylation > photosystem II > assembly

Genes assigned to this bin (2):
- TRIDC7BG058020
- LOC119330240 (motile sperm domain-containing protein 2-like)
